Ubiquinone biosynthesis in Candidatus Aminicenantes bacterium

Genome GCA_020344415.1 (Other_Bacteria); 3 of 9 orthologous groups present.

- UbiA, 4-hydroxybenzoate polyprenyltransferase (COG0382; EC 2.5.1.39): JSV96_06780 (UCC41124.1, 203 aa), JSV96_06815 (UCC41131.1, 293 aa), JSV96_10840 (UCC38330.1, 339 aa), JSV96_14535 (UCC39009.1, 289 aa)
  an all-trans-polyprenyl diphosphate + 4-hydroxybenzoate = a 4-hydroxy-3-(all-trans-polyprenyl)benzoate + diphosphate
- UbiG, 2-polyprenyl-6-hydroxyphenol methylase (COG2227; EC 2.1.1.222): JSV96_03170 (UCC40464.1, 398 aa), JSV96_12530 (UCC38644.1, 98 aa), JSV96_13020 (UCC38732.1, 255 aa), JSV96_14970 (UCC39087.1, 139 aa), JSV96_17760 (UCC39598.1, 298 aa), JSV96_18420 (UCC39721.1, 242 aa), JSV96_19245 (UCC39879.1, 262 aa)
  a 3-(all-trans-polyprenyl)benzene-1,2-diol + S-adenosyl-L-methionine = a 2-methoxy-6-(all-trans-polyprenyl)phenol + S-adenosyl-L-homocysteine + H(+)
- COQ7, Demethoxyubiquinone hydroxylase (COG2941; EC 1.14.99.60): JSV96_07835 (UCC41322.1, 173 aa)
  a 5-methoxy-2-methyl-3-(all-trans-polyprenyl)benzene-1,4-diol + AH2 + O2 = a 3-demethylubiquinol + A + H2O
Not found in this genome: UbiC (COG3161), UbiD (COG0043), UbiX (COG0163), UbiH (COG0654), AarF (COG0661), COQ4 (COG5031)
